Organism: Calamus simplicifolius
Source: MapMan bin assignment (PLAZA 5.0)

Genes assigned to this bin (1):
- CALSI_Maker00027986

MapMan bin: Photosynthesis > photophosphorylation > linear electron flow > ferredoxin-NADP reductase (FNR) activity > FNR membrane-tethering > FNR-recruitment protein (TROL)
Identifier: 1.1.5.2.2.1
Parent bin: Photosynthesis > photophosphorylation > linear electron flow > ferredoxin-NADP reductase (FNR) activity > FNR membrane-tethering
